One subsystem of ecHepG2_batch (ecModels, ecHepG2), a genome-scale metabolic model of Homo sapiens: 30 reactions and 9 genes.

- H+ [cytosol] + lanosterol [cytosol] + NADPH [cytosol] + 0.0016244 prot_Q15392 [extracellular] => 24,25-dihydrolanosterol [cytosol] + NADP+ [cytosol]. (No1), encoded by DHCR24.
- 24,25-dihydrolanosterol [cytosol] + H+ [cytosol] + NADPH [cytosol] + O2 [cytosol] + 0.044092 prot_Q16850 [extracellular] => 4,4-dimethyl-14alpha-hydroxymethyl-5alpha-cholesta-8-en-3beta-ol [cytosol] + H2O [cytosol] + NADP+ [cytosol]. (No1), encoded by CYP51A1.
- 4,4-dimethyl-14alpha-hydroxymethyl-5alpha-cholesta-8-en-3beta-ol [cytosol] + H+ [cytosol] + NADPH [cytosol] + O2 [cytosol] + 0.044092 prot_Q16850 [extracellular] => 4,4-dimethyl-14alpha-formyl-5alpha-cholesta-8-en-3beta-ol [cytosol] + 2 H2O [cytosol] + NADP+ [cytosol]. (No1), encoded by CYP51A1.
- 4,4-dimethyl-14alpha-formyl-5alpha-cholesta-8-en-3beta-ol [cytosol] + H+ [cytosol] + NADPH [cytosol] + O2 [cytosol] + 0.044092 prot_Q16850 [extracellular] => 4,4-dimethyl-5alpha-cholesta-8,14-dien-3-beta-ol [cytosol] + formate [cytosol] + H2O [cytosol] + NADP+ [cytosol]. (No1), encoded by CYP51A1.
- 4,4-dimethyl-5alpha-cholesta-8,14-dien-3-beta-ol + H+ + NADPH => pmet_HMR_1540 in the cytosol. (arm), encoded by LBR or TM7SF2.
- 0.00429 prot_Q14739 [extracellular] + pmet_HMR_1540 [cytosol] => 4,4-dimethyl-5alpha-cholesta-8-en-3-beta-ol [cytosol] + NADP+ [cytosol]. (No1), encoded by LBR.
- 4,4-dimethyl-5alpha-cholesta-8-en-3-beta-ol + H+ + NADPH + O2 => pmet_HMR_1543 in the cytosol. (arm), encoded by MSMO1 or FAXDC2.
- 1.177e-05 prot_Q15800 [extracellular] + pmet_HMR_1543 [cytosol] => 4alpha-hydroxymethyl-4beta-methyl-5alpha-cholesta-8-en-3beta-ol [cytosol] + H2O [cytosol] + NADP+ [cytosol]. (No1), encoded by MSMO1.
- 4alpha-hydroxymethyl-4beta-methyl-5alpha-cholesta-8-en-3beta-ol + H+ + NADPH + O2 => pmet_HMR_1544 in the cytosol. (arm), encoded by MSMO1 or FAXDC2.
- 1.177e-05 prot_Q15800 [extracellular] + pmet_HMR_1544 [cytosol] => 4alpha-formyl-4beta-methyl-5alpha-cholesta-8-en-3beta-ol [cytosol] + 2 H2O [cytosol] + NADP+ [cytosol]. (No1), encoded by MSMO1.
- 4alpha-formyl-4beta-methyl-5alpha-cholesta-8-en-3beta-ol + H+ + NADPH + O2 => pmet_HMR_1545 in the cytosol. (arm), encoded by MSMO1 or FAXDC2.
- 1.177e-05 prot_Q15800 [extracellular] + pmet_HMR_1545 [cytosol] => 4alpha-carboxy-4beta-methyl-5alpha-cholesta-8-en-3beta-ol [cytosol] + H2O [cytosol] + NADP+ [cytosol]. (No1), encoded by MSMO1.
- 4alpha-carboxy-4beta-methyl-5alpha-cholesta-8-en-3beta-ol [cytosol] + NADP+ [cytosol] + 1.1067e-06 prot_Q15738 [extracellular] => 4alpha-methyl-5alpha-cholesta-8-en-3-one [cytosol] + CO2 [cytosol] + H+ [cytosol] + NADPH [cytosol]. (No1), encoded by NSDHL.
- 4alpha-methyl-5alpha-cholesta-8-en-3-one [cytosol] + H+ [cytosol] + NADPH [cytosol] + 0.00038052 prot_P56937 [extracellular] => 4alpha-methyl-cholesta-8-enol [cytosol] + NADP+ [cytosol]. (No1), encoded by HSD17B7.
- 4alpha-methyl-cholesta-8-enol + H+ + NADPH + O2 => pmet_HMR_1548 in the cytosol. (arm), encoded by MSMO1 or FAXDC2.
- 1.177e-05 prot_Q15800 [extracellular] + pmet_HMR_1548 [cytosol] => 4alpha-hydroxymethyl-5alpha-cholesta-8-en-3beta-ol [cytosol] + H2O [cytosol] + NADP+ [cytosol]. (No1), encoded by MSMO1.
- 4alpha-hydroxymethyl-5alpha-cholesta-8-en-3beta-ol + H+ + NADPH + O2 => pmet_HMR_1549 in the cytosol. (arm), encoded by MSMO1 or FAXDC2.
- 1.177e-05 prot_Q15800 [extracellular] + pmet_HMR_1549 [cytosol] => 4alpha-formyl-5alpha-cholesta-8-en-3beta-ol [cytosol] + 2 H2O [cytosol] + NADP+ [cytosol]. (No1), encoded by MSMO1.
- 4alpha-formyl-5alpha-cholesta-8-en-3beta-ol + H+ + NADPH + O2 => pmet_HMR_1550 in the cytosol. (arm), encoded by MSMO1 or FAXDC2.
- 1.177e-05 prot_Q15800 [extracellular] + pmet_HMR_1550 [cytosol] => 4alpha-carboxy-5alpha-cholesta-8-en-3beta-ol [cytosol] + H2O [cytosol] + NADP+ [cytosol]. (No1), encoded by MSMO1.
- 4alpha-carboxy-5alpha-cholesta-8-en-3beta-ol [cytosol] + NADP+ [cytosol] + 1.1067e-06 prot_Q15738 [extracellular] => 5alpha-cholesta-8-en-3-one [cytosol] + CO2 [cytosol] + H+ [cytosol] + NADPH [cytosol]. (No1), encoded by NSDHL.
- 5alpha-cholesta-8-en-3-one [cytosol] + H+ [cytosol] + NADPH [cytosol] + 0.00038052 prot_P56937 [extracellular] => cholestenol [cytosol] + NADP+ [cytosol]. (No1), encoded by HSD17B7.
- cholestenol [cytosol] + 0.00065669 prot_Q15125 [extracellular] => lathosterol [cytosol]. (No1), encoded by EBP.
- 1.177e-05 prot_Q96IV6 [extracellular] + pmet_HMR_1550 [cytosol] => 4alpha-carboxy-5alpha-cholesta-8-en-3beta-ol [cytosol] + H2O [cytosol] + NADP+ [cytosol]. (No2), encoded by FAXDC2.
- 1.177e-05 prot_Q96IV6 [extracellular] + pmet_HMR_1549 [cytosol] => 4alpha-formyl-5alpha-cholesta-8-en-3beta-ol [cytosol] + 2 H2O [cytosol] + NADP+ [cytosol]. (No2), encoded by FAXDC2.
- 1.177e-05 prot_Q96IV6 [extracellular] + pmet_HMR_1548 [cytosol] => 4alpha-hydroxymethyl-5alpha-cholesta-8-en-3beta-ol [cytosol] + H2O [cytosol] + NADP+ [cytosol]. (No2), encoded by FAXDC2.
- 1.177e-05 prot_Q96IV6 [extracellular] + pmet_HMR_1545 [cytosol] => 4alpha-carboxy-4beta-methyl-5alpha-cholesta-8-en-3beta-ol [cytosol] + H2O [cytosol] + NADP+ [cytosol]. (No2), encoded by FAXDC2.
- 1.177e-05 prot_Q96IV6 [extracellular] + pmet_HMR_1544 [cytosol] => 4alpha-formyl-4beta-methyl-5alpha-cholesta-8-en-3beta-ol [cytosol] + 2 H2O [cytosol] + NADP+ [cytosol]. (No2), encoded by FAXDC2.
- 1.177e-05 prot_Q96IV6 [extracellular] + pmet_HMR_1543 [cytosol] => 4alpha-hydroxymethyl-4beta-methyl-5alpha-cholesta-8-en-3beta-ol [cytosol] + H2O [cytosol] + NADP+ [cytosol]. (No2), encoded by FAXDC2.
- 0.00429 prot_O76062 [extracellular] + pmet_HMR_1540 [cytosol] => 4,4-dimethyl-5alpha-cholesta-8-en-3-beta-ol [cytosol] + NADP+ [cytosol]. (No2), encoded by TM7SF2.

Subsystem: Cholesterol biosynthesis 3  (Kandustch-Russell pathway)